1777.3 (emmamglass/ProbioticsAndWomensHealth): Ascorbate and aldarate metabolism
Organism: Mycobacterium gastri
7 reactions and 14 genes.
The model file names no subsystems; reactions are grouped by the subsystem or pathway that their identifiers have in BiGG, VMH, KEGG or MetaCyc, so a group may be only a fragment of its pathway.
Identifiers like mkn:MKAN_16665 are KEGG genes, often of other species, which seem to stand in for this genome's matching genes.

- Glucurone + 2 H2O + NAD ⇌ D-Glucarate + NADH + 3 H+ in the cytosol. D-Glucuronolactone:NAD+ oxidoreductase (EC 1.2.1.3), encoded by mkn:MKAN_16665 or mkn:MKAN_20970 or mkn:MKAN_05790 or mkn:MKAN_11260 or mkn:MKAN_16070 or mkn:MKAN_07650 or mkn:MKAN_07165 or mkn:MKAN_09825.
- L-Ascorbate 6-phosphate + H2O ⇌ 3-keto-L-gulonate-6-phosphate in the cytosol. L-ascorbate 6-phosphate lactonase (EC 3.1.1.-), encoded by chit:FW415_18370 or lbq:CKQ53_05670.
- L-Gulonolactone + H2O ⇌ Gulonate + H+ in the cytosol. L-Gulono-1,4-lactone lactonohydrolase (EC 3.1.1.17, 3.1.1.25), encoded by phr:C6569_12940.
- 2 L-Ascorbate + O2 + 2 H+ → 2 Dehydroascorbate + 2 H2O in the cytosol. AA oxidase (EC 1.10.3.3), encoded by mpsy:CEK71_08100.
- D-Mucic acid → 5-Dehydro-4-deoxy-D-glucarate + H2O in the cytosol. D-galactarate hydro-lyase (EC 4.2.1.42), encoded by sen:SACE_4598.
- O2 + L-Gulonolactone → L-xylo-Hexulonolactone + H2O2 in the cytosol. L-Gulono-1,4-Lactone:Oxygen 2-Oxidoreductase (EC 1.1.3.8), encoded by riv:Riv7116_6302.
- L-Ascorbate + H+ ⇌ L-xylo-Hexulonolactone in the cytosol. rxn00449 (EC 1.1.3.8), encoded by riv:Riv7116_6302.